Organism: Deferribacter autotrophicus. Proteins placed by automatic annotation (unreviewed entries).

Sub-pathway: phosphatidylethanolamine from CDP-diacylglycerol
Step 2 of 2: phosphatidylserine decarboxylase (EC 4.1.1.65). Genes: psd (FHQ18_06310, A0A5A8F2H4)
  a 1,2-diacyl-sn-glycero-3-phospho-L-serine + H(+) = a 1,2-diacyl-sn-glycero-3-phosphoethanolamine + CO2 [RHEA:20828]

Pathway: phosphatidylethanolamine biosynthesis (phospholipid metabolism) in Deferribacter autotrophicus.
